# Cytoskeleton organisation > microfilament network > actin polymerisation > SCAR/WAVE ARP2/3-activating complex > component NAP1

Organism: Glycine max
Source: MapMan bin assignment (PLAZA 5.0)

Genes assigned to this bin (1):
- LOC100780997 (protein NAP1)

Identifier: 20.2.2.2.2
Parent bin: Cytoskeleton organisation > microfilament network > actin polymerisation > SCAR/WAVE ARP2/3-activating complex
